Cytoskeleton organisation > microtubular network > microtubule dynamics
Lactuca sativa, MapMan bin assignment (PLAZA 5.0)

Identifier: 20.1.5
Parent bin: Cytoskeleton organisation > microtubular network
Child terms with annotated genes: Cytoskeleton organisation > microtubular network > microtubule dynamics > microtubule (MT) plus-end-tracking (12); Cytoskeleton organisation > microtubular network > microtubule dynamics > microtubule-stabilizing factor (WDL) (11); Cytoskeleton organisation > microtubular network > microtubule dynamics > microtubule growth pause state regulator (SPR2) (2); Cytoskeleton organisation > microtubular network > microtubule dynamics > cortical microtubule organisation (11)

Cytoskeleton organisation > microtubular network > microtubule dynamics > microtubule (MT) plus-end-tracking (12):
Lsat_1_v5_gn_5_23001, Lsat_1_v5_gn_4_110720, Lsat_1_v5_gn_6_85021, Lsat_1_v5_gn_5_22961, Lsat_1_v5_gn_3_88441, Lsat_1_v5_gn_3_53761, Lsat_1_v5_gn_4_172200, Lsat_1_v5_gn_3_9881, Lsat_1_v5_gn_1_53881, Lsat_1_v5_gn_2_85580, Lsat_1_v5_gn_7_34121, Lsat_1_v5_gn_5_19360

Cytoskeleton organisation > microtubular network > microtubule dynamics > microtubule-stabilizing factor (WDL) (11):
- Lsat_1_v5_gn_8_163061
- Lsat_1_v5_gn_2_101800
- Lsat_1_v5_gn_6_34641
- Lsat_1_v5_gn_3_54841
- Lsat_1_v5_gn_3_123101
- Lsat_1_v5_gn_2_64441
- Lsat_1_v5_gn_4_184720
- Lsat_1_v5_gn_1_58580
- Lsat_1_v5_gn_4_2340
- Lsat_1_v5_gn_6_21500
- Lsat_1_v5_gn_5_38041

Cytoskeleton organisation > microtubular network > microtubule dynamics > microtubule growth pause state regulator (SPR2) (2):
Lsat_1_v5_gn_5_5161, Lsat_1_v5_gn_7_109061

Cytoskeleton organisation > microtubular network > microtubule dynamics > cortical microtubule organisation (11):
Lsat_1_v5_gn_1_37760, Lsat_1_v5_gn_1_80680, Lsat_1_v5_gn_1_87481, Lsat_1_v5_gn_3_109761, Lsat_1_v5_gn_4_50000, Lsat_1_v5_gn_4_5860, Lsat_1_v5_gn_5_69380, Lsat_1_v5_gn_5_71201, Lsat_1_v5_gn_6_112901, Lsat_1_v5_gn_8_157120, Lsat_1_v5_gn_8_94621
